# Basfia succiniciproducens JF4136

Carbohydrate-active enzymes of this genome, by CAZy family (locus or protein name [GenBank protein]).
Taxonomy ID: 653940
Lineage: cellular organisms; Bacteria; Pseudomonadati; Pseudomonadota; Gammaproteobacteria; Pasteurellales; Pasteurellaceae; Basfia
Glycoside Hydrolases (GH) in 21 proteins; GlycosylTransferases (GT) in 35 proteins; Polysaccharide Lyases (PL) in 2 proteins; Carbohydrate Esterases (CE) in 3 proteins; Carbohydrate-Binding Modules (CBM) in 5 proteins

GH2 (2): ACTUM6_01525 [XZG73281.1]; ACTUM6_01270 [XZG73233.1]
GH3 (1): ACTUM6_10495 (NagZ) [XZG72922.1]
GH13 (2): ACTUM6_03820 (TreC) [XZG73699.1]; ACTUM6_07495 [XZG72364.1]
GH20 (1): ACTUM6_03020 [XZG73546.1]
GH23 (3): ACTUM6_06565 (MltF) [XZG74002.1]; ACTUM6_10130 (MltC) [XZG72851.1]; ACTUM6_05300 [XZG71959.1]
GH31 (2): ACTUM6_00270 [XZG73048.1]; ACTUM6_00475 [XZG73087.1]
GH32 (1): ACTUM6_02020 [XZG73968.1]
GH33 (1): ACTUM6_09270 [XZG72691.1]
GH36 (1): ACTUM6_03790 [XZG73693.1]
GH77 (2): ACTUM6_03080 (MalQ) [XZG73558.1]; ACTUM6_07510 (MalQ) [XZG72367.1]
GH102 (1): ACTUM6_04805 (MltA) [XZG73874.1]
GH103 (1): ACTUM6_01980 [XZG73358.1]
GT2 (8): ACTUM6_03030 (PgaC) [XZG73548.1]; ACTUM6_01990 [XZG73360.1]; ACTUM6_00820 [XZG73155.1]; ACTUM6_01985 [XZG73359.1]; ACTUM6_00850 [XZG73160.1]; ACTUM6_10735 [XZG72959.1]; ACTUM6_00825 [XZG73156.1]; ACTUM6_00840 [XZG73158.1]
GT4 (3): ACTUM6_04960 [XZG73904.1]; ACTUM6_04950 [XZG73902.1]; ACTUM6_04965 [XZG73905.1]
GT5 (1): ACTUM6_03060 (GlgA) [XZG73554.1]
GT8 (1): ACTUM6_10780 [XZG72968.1]
GT9 (5): ACTUM6_10770 [XZG72966.1]; ACTUM6_08350 (RfaC) [XZG72524.1]; ACTUM6_08360 (WaaF) [XZG72525.1]; ACTUM6_07090 [XZG72285.1]; ACTUM6_10740 [XZG72960.1]
GT19 (1): ACTUM6_10625 (LpxB) [XZG72945.1]
GT25 (2): ACTUM6_02000 [XZG73362.1]; ACTUM6_10775 [XZG72967.1]
GT28 (1): ACTUM6_05695 (MurG) [XZG72030.1]
GT30 (1): ACTUM6_07045 (WaaA) [XZG72277.1]
GT32 (1): ACTUM6_00025 [XZG73005.1]
GT35 (2): ACTUM6_07505 (GlgP) [XZG72366.1]; ACTUM6_03055 [XZG73553.1]
GT41 (1): ACTUM6_08300 [XZG72514.1]
GT51 (3): ACTUM6_07150 [XZG72297.1]; ACTUM6_05310 (MtgA) [XZG71961.1]; ACTUM6_04175 (MrcB) [XZG73762.1]
GT111 (1): ACTUM6_00855 [XZG73161.1]
GT119 (2): ACTUM6_06455 (RodA) [XZG72171.1]; ACTUM6_05700 (FtsW) [XZG72031.1]
GT121 (1): ACTUM6_09800 [XZG72789.1]
GT129 (1): ACTUM6_01995 [XZG73361.1]
PL9 (1): ACTUM6_06060 [XZG72097.1]
PL22 (1): ACTUM6_06050 [XZG72095.1]
CE4+GH153 (1): ACTUM6_03035 (PgaB) [XZG73549.1]
CE9 (1): ACTUM6_08115 (NagA) [XZG72477.1]
CE11 (1): ACTUM6_05665 (LpxC) [XZG72024.1]
CBM48+GH13 (2): ACTUM6_03075 (GlgB) [XZG73557.1]; ACTUM6_03070 (GlgX) [XZG73556.1]
CBM50 (2): ACTUM6_08385 (NlpD) [XZG72528.1]; ACTUM6_06380 (LysM) [XZG72156.1]
CBM50+CBM50+CBM50+CBM50 (1): ACTUM6_05055 [XZG73921.1]